Organism: Miscanthus sinensis
Source: MapMan bin assignment (PLAZA 5.0)

Genes assigned to this bin (5):
Misin01G266900, Misin01G345400, Misin05G035200, Misin06G029000, MisinT262800

MapMan bin: Cell cycle organisation > cell cycle control > regulation > MuvB/DREAM regulatory complexes > component ALY
Identifier: 13.1.2.1.1
Parent bin: Cell cycle organisation > cell cycle control > regulation > MuvB/DREAM regulatory complexes
